Organism: Secale cereale
Source: MapMan bin assignment (PLAZA 5.0)

Genes assigned to this bin (4):
GWHGASIY002021, GWHGASIY012262, GWHGASIY037630, GWHGASIY037637

MapMan bin: Vesicle trafficking > post-Golgi trafficking > vesicle tethering > RAB-GTPase activities > C-class RAB GTPase
Identifier: 22.3.4.1.3
Parent bin: Vesicle trafficking > post-Golgi trafficking > vesicle tethering > RAB-GTPase activities
